Organism: Halorubrum lacusprofundi ATCC 49239. Proteins placed by automatic annotation (unreviewed entries).

Sub-pathway: CTP from UDP
Step 2 of 2: CTP synthase (glutamine hydrolyzing) (EC 6.3.4.2). Genes: pyrG (Hlac_2594, B9LTX2)
  UTP + L-glutamine + ATP + H2O = CTP + L-glutamate + ADP + phosphate + 2 H(+) [RHEA:26426]
  UTP + NH4(+) + ATP = CTP + ADP + phosphate + 2 H(+) [RHEA:16597]
  L-glutamine + H2O = L-glutamate + NH4(+) [RHEA:15889]

Pathway: CTP biosynthesis via de novo pathway (pyrimidine metabolism) in Halorubrum lacusprofundi ATCC 49239.
